Oxidoreductases: acting on the CH-NH group of donors (EC 1.5) in the metabolic network rhea_CAEEL of Caenorhabditis elegans

- pyrroline-5-carboxylate reductase: L-proline + NADP(+) <=> (S)-1-pyrroline-5-carboxylate + NADPH + 2 H(+) [generic compartment 1]. Genes: P5CR4_CAEEL. EC 1.5.1.2
- pyrroline-5-carboxylate reductase: L-proline + NAD(+) <=> NADH + (S)-1-pyrroline-5-carboxylate + 2 H(+) [generic compartment 1]. Genes: P5CR4_CAEEL. EC 1.5.1.2
- sarcosine oxidasee (formaldehyde-forming): formaldehyde + glycine + H2O2 <=> sarcosine + O2 + H2O [generic compartment 1]. Genes: C15B12.1. EC 1.5.3.1
- methylenetetrahydrofolate reductase (NADPH): (6R)-5,10-methylene-5,6,7,8-tetrahydrofolate + NADPH + H(+) <=> (6S)-5-methyl-5,6,7,8-tetrahydrofolate + NADP(+) [generic compartment 1]. Genes: mthf-1. EC 1.5.1.53
- proline dehydrogenase: L-proline + a quinone <=> (S)-1-pyrroline-5-carboxylate + a quinol [generic compartment 1]. Genes: prdh-1. EC 1.5.5.2
- electron-transferring-flavoprotein dehydrogenase: a ubiquinone + reduced [electron-transfer flavoprotein] <=> a ubiquinol + oxidized [electron-transfer flavoprotein] [generic compartment 1]. Genes: let-721. EC 1.5.5.1
- dihydrofolate reductase: (6S)-5,6,7,8-tetrahydrofolate + NADP(+) <=> NADPH + H(+) + 7,8-dihydrofolate [generic compartment 1]. Genes: dhfr-1. EC 1.5.1.3
